Organism: Caldalkalibacillus thermarum TA2.A1, genome GCF_019856495.1 (Bacilli); 19 of 24 orthologous groups of one pathway present.

- CysG, Uroporphyrinogen-III C-methyltransferase (COG0007; EC 2.1.1.107): HUR95_RS00260 (WP_007504788.1, 273 aa)
  uroporphyrinogen III + 2 S-adenosyl-L-methionine = precorrin-2 + 2 S-adenosyl-L-homocysteine + H(+)
- CobF, Precorrin-2 methylase (COG2243; EC 2.1.1.130): HUR95_RS16765 (WP_007506462.1, 236 aa)
  precorrin-2 + S-adenosyl-L-methionine = precorrin-3A + S-adenosyl-L-homocysteine + H(+)
- CobJ, Precorrin-3B methylase (COG1010; EC 2.1.1.131): HUR95_RS16795 (WP_007506470.1, 557 aa)
  precorrin-3B + S-adenosyl-L-methionine = precorrin-4 + S-adenosyl-L-homocysteine + 3 H(+)
- CobM, Precorrin-4 methylase (COG2875; EC 2.1.1.133;EC 2.1.1.271): HUR95_RS16760 (WP_222822793.1, 259 aa)
  precorrin-4 + S-adenosyl-L-methionine = precorrin-5 + S-adenosyl-L-homocysteine; Co-precorrin-4 + S-adenosyl-L-methionine = Co-precorrin-5A + S-adenosyl-L-homocysteine + H(+)
- CobK, Precorrin-6x reductase (COG2099; EC 1.3.1.54): HUR95_RS16785 (WP_042686335.1, 259 aa)
  precorrin-6B + NADP(+) = precorrin-6A + NADPH + 2 H(+)
- CobL, Precorrin-6B methylase 1 (COG2241; EC 2.1.1.132): HUR95_RS16770 (WP_007506463.1, 404 aa)
  precorrin-6B + 2 S-adenosyl-L-methionine = precorrin-8X + 2 S-adenosyl-L-homocysteine + CO2 + 3 H(+)
- CobL, Precorrin-6B methylase 2 (COG2242; EC 2.1.1.132): HUR95_RS16770 (WP_007506463.1, 404 aa)
  precorrin-6B + 2 S-adenosyl-L-methionine = precorrin-8X + 2 S-adenosyl-L-homocysteine + CO2 + 3 H(+)
- CobH, Precorrin-8X methylmutase CbiC/CobH (COG2082; EC 5.4.99.61): HUR95_RS16780 (WP_007506465.1, 217 aa)
  precorrin-8X + 3 H(+) = hydrogenobyrinate
- CobB, Cobyrinic acid a,c-diamide synthase (COG1797; EC 6.3.5.9;EC6.3.5.11): HUR95_RS16750 (WP_007506459.1, 457 aa)
  hydrogenobyrinate + 2 L-glutamine + 2 ATP + 2 H2O = hydrogenobyrinate a,c-diamide + 2 L-glutamate + 2 ADP + 2 phosphate + 2 H(+); cob(II)yrinate + 2 L-glutamine + 2 ATP + 2 H2O = cob(II)yrinate a,c diamide + 2 L-glutamate + 2 ADP + 2 phosphate + 2 H(+)
- PduO, Cob(II)alamin adenosyltransferase (COG2096; EC 2.5.1.17): HUR95_RS16550 (WP_007506411.1, 197 aa)
  (1) 2 cob(II)alamin + reduced [electron-transfer flavoprotein] + 2 ATP = 2 adenosylcob(III)alamin + 2 triphosphate + oxidized [electron-transfer flavoprotein] + 3 H(+). (2) 2 cob(II)yrinate a,c diamide + reduced [electron-transfer flavoprotein] + 2 ATP = 2 adenosylcob(III)yrinate a,c-diamide + 2 triphosphate + oxidized [electron-transfer flavoprotein] + 3 H(+)
- CobQ, Cobyric acid synthase (COG1492; EC 6.3.5.10): HUR95_RS16745 (WP_222822792.1, 547 aa)
  adenosylcob(III)yrinate a,c-diamide + 4 L-glutamine + 4 ATP + 4 H2O = adenosylcob(III)yrate + 4 L-glutamate + 4 ADP + 4 phosphate + 4 H(+)
- CbiB, Cobalamin biosynthesis protein CobD/CbiB (COG1270; EC 6.3.1.10): HUR95_RS16585 (WP_007506418.1, 336 aa)
  (1) (R)-1-aminopropan-2-yl phosphate + adenosylcob(III)yrate + ATP = adenosylcob(III)inamide phosphate + ADP + phosphate + H(+). (2) (R)-1-aminopropan-2-ol + adenosylcob(III)yrate + ATP = adenosylcob(III)inamide + ADP + phosphate + H(+)
- CobU, Adenosyl cobinamide kinase/adenosyl cobinamide phosphate guanylyltransferase (COG2087; EC 2.7.7.62;EC 2.7.1.156): HUR95_RS16560 (WP_042686276.1, 149 aa), HUR95_RS16575 (WP_007506416.1, 183 aa)
  adenosylcob(III)inamide phosphate + GTP + H(+) = adenosylcob(III)inamide-GDP + diphosphate; (1) adenosylcob(III)inamide + GTP = adenosylcob(III)inamide phosphate + GDP + H(+). (2) adenosylcob(III)inamide + ATP = adenosylcob(III)inamide phosphate + ADP + H(+)
- CobS, Cobalamin synthase CobS (adenosylcobinamide-GDP ribazoletransferase) (COG0368; EC 2.7.8.26): HUR95_RS16570 (WP_007506415.1, 267 aa)
  (1) alpha-ribazole + adenosylcob(III)inamide-GDP = adenosylcob(III)alamin + GMP + H(+). (2) alpha-ribazole 5'-phosphate + adenosylcob(III)inamide-GDP = adenosylcob(III)alamin 5'-phosphate + GMP + H(+)
- SirB, Sirohydrochlorin ferrochelatase (COG2138; EC 4.99.1.3): HUR95_RS00255 (WP_007504787.1, 257 aa), HUR95_RS16790 (WP_222822795.1, 293 aa)
  (1) Co-sirohydrochlorin + 2 H(+) = sirohydrochlorin + Co(2+). (2) Co-precorrin-2 + 3 H(+) = precorrin-2 + Co(2+)
- CbiG, Cobalt-precorrin 5A hydrolase (COG2073; EC 3.7.1.12): HUR95_RS16755 (WP_222823254.1, 362 aa)
  Co-precorrin-5A + H2O = Co-precorrin-5B + acetaldehyde + H(+)
- CbiD, Cobalt-precorrin-5B methyltransferase (COG1903; EC 2.1.1.195): HUR95_RS16775 (WP_276517879.1, 380 aa)
  Co-precorrin-5B + S-adenosyl-L-methionine = Co-precorrin-6A + S-adenosyl-L-homocysteine
- CobT, NaMN:DMB phosphoribosyltransferase (COG2038; EC 2.4.2.21): HUR95_RS16740 (WP_007506457.1, 368 aa)
  5,6-dimethylbenzimidazole + nicotinate beta-D-ribonucleotide = alpha-ribazole 5'-phosphate + nicotinate + H(+)
- CbiZ, Adenosylcobinamide hydrolase (COG1865; EC 3.5.1.90): HUR95_RS16590 (WP_007506420.1, 497 aa)
  adenosylcob(III)inamide + H2O = (R)-1-aminopropan-2-ol + adenosylcob(III)yrate
Not found in this genome: CobN (COG1429), CobT2 (COG4547), BtuR (COG2109), CobY (COG2266), CbiK (COG4822)

Pathway or system: Cobalamine/B12 biosynthesis.
